MapMan bin: DNA damage response > DNA damage sensing and signalling > DNA damage checkpoint activation > 9-1-1 DNA damage sensor complex > component HUS1
Species: Oryza sativa ssp. japonica
Database: MapMan bin assignment (PLAZA 5.0)
Identifier: 14.1.3.2.3
Parent bin: DNA damage response > DNA damage sensing and signalling > DNA damage checkpoint activation > 9-1-1 DNA damage sensor complex

Genes assigned to this bin (1):
- LOC4336469 (uncharacterized LOC4336469)
